Asparagine biosynthesis in Croceibacterium atlanticum 26DY36

Genome GCF_001008165.2 (Alphaproteobacteria); 1 of 2 orthologous groups present.

- AsnB, Asparagine synthetase B (glutamine-hydrolyzing) (COG0367; EC 6.3.5.4): WYH_RS03225 (WP_046902692.1, 632 aa), WYH_RS08600 (WP_046903511.1, 590 aa)
Not found in this genome: AsnA (COG2502)
